# RNA processing > pre-mRNA splicing > U2-type-intron-specific major spliceosome

Organism: Brassica oleracea
Source: MapMan bin assignment (PLAZA 5.0)

RNA processing > pre-mRNA splicing > U2-type-intron-specific major spliceosome > U1 small nuclear ribonucleoprotein particle (snRNP) (21):
BolC5t33205H, BolC7t43037H, BolC1t03651H, BolC2t06818H, BolC6t35241H, BolC2t10013H, BolC7t43515H, BolC8t46891H, BolC4t21670H, BolC9t56949H, BolC3t14296H, BolC3t21542H, BolC5t29013H, BolC9t53831H, BolC3t13465H, BolC4t24137H, BolC9t58809H, BolC9t54053H, BolC3t16013H, BolC5t33242H, BolC9t53184H

RNA processing > pre-mRNA splicing > U2-type-intron-specific major spliceosome > U2 small nuclear ribonucleoprotein particle (snRNP) (41):
- BolC1t00232H
- BolC1t01511H
- BolC1t03714H
- BolC1t05325H
- BolC2t06227H
- BolC2t07135H
- BolC2t10366H
- BolC2t11164H
- BolC3t12849H
- BolC3t13140H
- BolC3t14298H
- BolC3t14345H
- BolC3t18459H
- BolC3t19694H
- BolC3t19934H
- BolC3t20248H
- BolC3t20597H
- BolC4t23259H
- BolC4t23563H
- BolC4t25716H
- BolC4t27403H
- BolC5t29296H
- BolC5t29534H
- BolC5t30004H
- BolC5t31678H
- BolC7t40824H
- BolC7t41906H
- BolC7t42270H
- BolC7t43840H
- BolC8t48946H
- BolC8t49302H
- BolC8t52462H
- BolC9t53617H
- BolC9t53882H
- BolC9t54303H
- BolC9t54305H
- BolC9t55013H
- BolC9t55050H
- BolC9t55438H
- BolC9t58328H
- BolC9t59301H

RNA processing > pre-mRNA splicing > U2-type-intron-specific major spliceosome > U4/U6 small nuclear ribonucleoprotein particle (snRNP) (15):
BolC5t31397H, BolC4t28406H, BolC2t10079H, BolC4t24141H, BolC9t59624H, BolC9t58471H, BolC5t30077H, BolC1t03648H, BolC3t13618H, BolC3t15917H, BolC2t06305H, BolC3t12947H, BolC1t01612H, BolC4t21916H, BolC3t19719H

RNA processing > pre-mRNA splicing > U2-type-intron-specific major spliceosome > U5 small nuclear ribonucleoprotein particle (snRNP) (11):
BolC1t01360H BolC3t12953H BolC3t15990H BolC3t20950H BolC4t22103H BolC4t22470H BolC4t27552H BolC8t47034H BolC8t52659H BolC9t53210H BolC9t59611H

RNA processing > pre-mRNA splicing > U2-type-intron-specific major spliceosome > U4/U6 U5 small nuclear ribonucleoprotein particle (snRNP) (7):
BolC1t01609H BolC2t07555H BolC3t19719H BolC5t31397H BolC5t34806H BolC7t45683H BolC9t57778H

Identifier: 16.2.1
Parent bin: RNA processing > pre-mRNA splicing
Child terms with annotated genes: RNA processing > pre-mRNA splicing > U2-type-intron-specific major spliceosome > U1 small nuclear ribonucleoprotein particle (snRNP) (21); RNA processing > pre-mRNA splicing > U2-type-intron-specific major spliceosome > U2 small nuclear ribonucleoprotein particle (snRNP) (41); RNA processing > pre-mRNA splicing > U2-type-intron-specific major spliceosome > U4/U6 small nuclear ribonucleoprotein particle (snRNP) (15); RNA processing > pre-mRNA splicing > U2-type-intron-specific major spliceosome > U5 small nuclear ribonucleoprotein particle (snRNP) (11); RNA processing > pre-mRNA splicing > U2-type-intron-specific major spliceosome > U4/U6 U5 small nuclear ribonucleoprotein particle (snRNP) (7)
